Organism: Vanilla planifolia
Source: MapMan bin assignment (PLAZA 5.0)

Genes assigned to this bin (1):
- HPP92_022190

MapMan bin: Photosynthesis > photorespiration > hydroxypyruvate reductase activities > peroxisomal hydroxypyruvate reductase (HPR1)
Identifier: 1.3.6.1
Parent bin: Photosynthesis > photorespiration > hydroxypyruvate reductase activities
